TRNA-queuosine biosynthesis in Hyphomicrobium album

Class: tRNA modification. Proteins placed by automatic annotation (unreviewed entries).

Member: preQ1 synthase (EC 1.7.1.13). Genes: queF (GIW81_01560, A0A6I3KC69)
  7-aminomethyl-7-carbaguanine + 2 NADP(+) = 7-cyano-7-carbaguanine + 2 NADPH + 3 H(+) [RHEA:13409]
Member: tRNA-guanosine(34) preQ1 transglycosylase (EC 2.4.2.29). Genes: tgt (GIW81_03875, A0A6I3KL71)
  7-aminomethyl-7-carbaguanine + guanosine(34) in tRNA = 7-aminomethyl-7-carbaguanosine(34) in tRNA + guanine [RHEA:24104]
Member: S-adenosylmethionine:tRNA ribosyltransferase-isomerase (EC 2.4.99.17). Genes: queA (GIW81_03880, A0A6I3KIC0)
  7-aminomethyl-7-carbaguanosine(34) in tRNA + S-adenosyl-L-methionine = epoxyqueuosine(34) in tRNA + adenine + L-methionine + 2 H(+) [RHEA:32155]
Member: epoxyqueuosine reductase (EC 1.17.99.6). Genes: queG (GIW81_07520, A0A6I3KGT6)
  epoxyqueuosine(34) in tRNA + AH2 = queuosine(34) in tRNA + A + H2O [RHEA:32159]
